Photosynthesis - Salvia hispanica (chia)
KEGG pathway shis00195
Organism: Salvia hispanica (chia) (Eukaryotes > Plants > Eudicots > Mint family)
Projected from a reference pathway through KEGG orthologs, so not all of it need apply to this organism.
Class: Metabolism > Energy metabolism

Photosynthesis in green plants and specialized bacteria is the process of utilizing light energy to synthesize organic compounds from carbon dioxide and water. It consists of the light dependent part (light reaction) and the light independent part (dark reaction, carbon fixation). The light reaction takes place in thylakoid, a membrane-bound compartment inside chloroplasts and cyanobacteria. The light energy is used by photosystems I and II to generate proton motive force and reducing power (NADPH or NADH). The proton motive force is used by ATP synthase to generate ATP, essentially in the same way as the mitochondrial respiratory chain. The supplies of ATP and NAD(P)H are then used to fix carbon dioxide.

Reactions:
  Plastoquinol + Oxidized plastocyanin => Plastoquinone + Reduced plastocyanin. Plastoquinol + 2 Oxidized plastocyanin + 2 H+ <=> Plastoquinone + 2 Reduced plastocyanin + 4 H+ (R03817, EC 7.1.1.6). Catalysed by cytochrome b6-f complex iron-sulfur subunit: 125191062, 125195947.
  Plastoquinone + H2O => Plastoquinol + Oxygen. 2 H2O + 2 Plastoquinone + 4 hn <=> Oxygen + 2 Plastoquinol (R09503, EC 1.10.3.9). Catalysed by photosystem II P680 reaction center D1 protein: psbA (54111059), 125196389, 125202599; photosystem II P680 reaction center D2 protein: psbD (54110955).
  Reduced plastocyanin + Oxidized ferredoxin => Oxidized plastocyanin + Reduced ferredoxin. Reduced plastocyanin + Oxidized ferredoxin + hn <=> Oxidized plastocyanin + Reduced ferredoxin (R09542, EC 1.97.1.12). Catalysed by photosystem I P700 chlorophyll a apoprotein A1: psaA (54110963); photosystem I P700 chlorophyll a apoprotein A2: psaB (54110962); photosystem I iron-sulfur center: psaC (54111034).

Other genes on the map:
  psbB (54110996): photosystem II CP47 chlorophyll apoprotein [K02704]
  125199450: photosystem II CP47 reaction center protein [K02704]
  psbC (54110956): photosystem II CP43 chlorophyll apoprotein [K02705]
  125214116: LOW QUALITY PROTEIN: photosystem II CP43 reaction center protein-like [K02705]
  psbE (54110986): photosystem II cytochrome b559 alpha subunit [K02707]
  psbF (54110985): photosystem II cytochrome b559 beta subunit [K02708]
  psbH (54110999): photosystem II phosphoprotein [K02709]
  psbI (54110936): photosystem II protein I [K02710]
  psbJ (54110983): photosystem II protein J [K02711]
  psbK (54110935): photosystem II protein K [K02712]
  psbL (54110984): photosystem II protein L [K02713]
  psbM (54110950): photosystem II protein M [K02714]
  125191255: oxygen-evolving enhancer protein 1, chloroplastic-like [K02716]
  125196577: oxygen-evolving enhancer protein 1, chloroplastic [K02716]
  125187499: psbP-like protein 1, chloroplastic [K02717]
  125190358: oxygen-evolving enhancer protein 2, chloroplastic-like [K02717]
  125200918: psbP-like protein 1, chloroplastic [K02717]
  125213546: oxygen-evolving enhancer protein 2, chloroplastic-like [K02717]
  125189984: oxygen-evolving enhancer protein 3, chloroplastic-like [K08901]
  PNSL3 (125204899): photosynthetic NDH subunit of lumenal location 3, chloroplastic-like [K08901]
  125206964: photosynthetic NDH subunit of lumenal location 3, chloroplastic-like [K08901]
  125207194: oxygen-evolving enhancer protein 3-2, chloroplastic [K08901]
  PSBR (125188712): photosystem II 10 kDa polypeptide, chloroplastic [K03541]
  NPQ4 (125218925): photosystem II 22 kDa protein, chloroplastic [K03542]
  125223707: photosystem II 22 kDa protein, chloroplastic-like [K03542]
  psbT (54111060): photosystem II protein T [K02718]
  PSBW (125222250): photosystem II reaction center W protein, chloroplastic [K02721]
  PSBY (125204271): photosystem II core complex proteins psbY, chloroplastic [K02723]
  psbZ (54110958): photosystem II protein Z [K02724]
  125187583: photosystem II repair protein PSB27-H1, chloroplastic-like [K08902]
  125192936: photosystem II repair protein PSB27-H1, chloroplastic-like [K08902]
  PSB28 (125218570): photosystem II reaction center Psb28 protein [K08903]
  125224439: photosystem I reaction center subunit II, chloroplastic-like [K02692]
  125212498: photosystem I reaction center subunit IV, chloroplastic-like [K02693]
  PSAE-1 (125222507): photosystem I reaction center subunit IV A, chloroplastic-like [K02693]
  PSAF (125204601): photosystem I reaction center subunit III, chloroplastic [K02694]
  PSAG (125218505): photosystem I reaction center subunit V, chloroplastic [K08905]
  125207201: photosystem I reaction center subunit VI, chloroplastic-like [K02695]
  125208169: photosystem I reaction center subunit VI, chloroplastic [K02695]
  psaI (54110979): photosystem I subunit VIII [K02696]
  psaJ (54110991): photosystem I subunit IX [K02697]
  PSAK (125193279): photosystem I reaction center subunit psaK, chloroplastic [K02698]
  PSAL (125211097): photosystem I reaction center subunit XI, chloroplastic [K02699]
  125208331: photosystem I reaction center subunit N, chloroplastic-like [K02701]
  125220365: photosystem I reaction center subunit N, chloroplastic-like [K02701]
  PSAO (125187254): photosystem I subunit O-like [K14332]
  125187615: photosystem I subunit O-like [K14332]
  125209657: photosystem I subunit O-like [K14332]
  petA (54110982): cytochrome f [K02634]
  125198049: cytochrome f [K02634]
  petB (54111000): cytochrome b6 [K02635]
  125199453: cytochrome b6 [K02635]
  petD (54111001): cytochrome b6/f complex subunit IV [K02637]
  125199455: cytochrome b6-f complex subunit 4 [K02637]
  petG (54110988): cytochrome b6/f complex subunit V [K02640]
  petN (54110949): cytochrome b6/f complex subunit VIII [K03689]
  PETE1 (125219761): plastocyanin-like [K02638]
  125223331: plastocyanin-like [K02638]
  125186132: ferredoxin, root R-B1-like [K02639]
  FDC1 (125217745): ferredoxin C 1, chloroplastic-like [K02639]
  FDC2 (125193707): ferredoxin C 2, chloroplastic [K02639]
  125207879: ferredoxin-A-like [K02639]
  125207880: ferredoxin-A-like [K02639]
  FD3 (125218863): ferredoxin, root R-B1 [K02639]
  125215250: ferredoxin-like isoform X1 [K02639]
  125215553: ferredoxin, root R-B1-like [K02639]
  125196296: ferredoxin--NADP reductase, root isozyme, chloroplastic-like [K02641; EC 1.18.1.2]
  125219163: ferredoxin--NADP reductase, leaf-type isozyme, chloroplastic [K02641; EC 1.18.1.2]
  125219171: ferredoxin--NADP reductase, leaf isozyme, chloroplastic-like [K02641; EC 1.18.1.2]
  125213091: ferredoxin--NADP reductase, root-type isozyme, chloroplastic-like [K02641; EC 1.18.1.2]
  CYTC6A (125204897): cytochrome c6, chloroplastic isoform X1 [K08906]
  atpE (54110975): ATP synthase CF1 epsilon subunit [K02114]
  125213840: ATP synthase epsilon chain, chloroplastic [K02114]
  atpB (54110976): ATP synthase CF1 beta subunit [K02112; EC 7.1.2.2, 7.2.2.1]
  125210546: ATP synthase subunit beta, chloroplastic-like [K02112; EC 7.1.2.2, 7.2.2.1]
  125198481: ATP synthase subunit beta, chloroplastic [K02112; EC 7.1.2.2, 7.2.2.1]
  125222597: LOW QUALITY PROTEIN: ATP synthase subunit beta, chloroplastic-like [K02112; EC 7.1.2.2, 7.2.2.1]
  125191872: ATP synthase gamma chain 2, chloroplastic-like [K02115]
  125201050: ATP synthase gamma chain, chloroplastic [K02115]
  125201051: ATP synthase gamma chain, chloroplastic [K02115]
  atpA (54110940): ATP synthase CF1 alpha subunit [K02111; EC 7.1.2.2, 7.2.2.1]
  125204380: uncharacterized protein LOC125204380 [K02113]
  125192752: ATP synthase delta chain, chloroplastic-like [K02113]
  ATPD (125223192): ATP synthase delta chain, chloroplastic-like [K02113]
  125188303: ATP synthase subunit b', chloroplastic-like [K02109]
  atpF (54110941): ATP synthase CF0 subunit I [K02109]
  125192624: ATP synthase subunit b', chloroplastic-like [K02109]
  125207758: putative ATP synthase protein YMF19 [K02109]
  atpH (54110942): ATP synthase CF0 subunit III [K02110]
  atpI (54110943): ATP synthase CF0 subunit IV [K02108]

Modules complete in this genome:
  F-type ATPase, prokaryotes and chloroplasts (M00157)
  Photosystem II (M00161)
  Photosystem I (M00163)
